Chorismate biosynthesis in Alkalihalobacillus alcalophilus ATCC 27647 = CGMCC 1.3604

Class: Metabolic intermediate biosynthesis. Proteins placed by automatic annotation (unreviewed entries).

Sub-pathway: chorismate from D-erythrose 4-phosphate and phosphoenolpyruvate
Step 2 of 7: 3-dehydroquinate synthase (EC 4.2.3.4). Genes: aroB (BALCAV_0200360, A0A094YZZ5)
  7-phospho-2-dehydro-3-deoxy-D-arabino-heptonate = 3-dehydroquinate + phosphate [RHEA:21968]
Step 3 of 7: 3-dehydroquinate dehydratase (EC 4.2.1.10). Genes: aroQ (BALCAV_0207745, A0A094WJG0)
  3-dehydroquinate = 3-dehydroshikimate + H2O [RHEA:21096]
Step 4 of 7: shikimate dehydrogenase (NADP(+)) (EC 1.1.1.25); quinate/shikimate dehydrogenase [NAD(P)(+)] (EC 1.1.1.282); quinate/shikimate dehydrogenase (NAD(+)) (EC 1.1.1.24). Genes: aroE (BALCAV_0204420, A0A094WQZ9)
  shikimate + NADP(+) = 3-dehydroshikimate + NADPH + H(+) [RHEA:17737]
  shikimate + NAD(+) = 3-dehydroshikimate + NADH + H(+) [RHEA:17741]
  L-quinate + NAD(+) = 3-dehydroquinate + NADH + H(+) [RHEA:22364]
Step 5 of 7: shikimate kinase (EC 2.7.1.71). Genes: aroK (BALCAV_0219545, A0A094WGJ3)
  shikimate + ATP = 3-phosphoshikimate + ADP + H(+) [RHEA:13121]
Step 6 of 7: 3-phosphoshikimate 1-carboxyvinyltransferase (EC 2.5.1.19). Genes: aroA (BALCAV_0200310, A0A094YZY6)
  3-phosphoshikimate + phosphoenolpyruvate = 5-O-(1-carboxyvinyl)-3-phosphoshikimate + phosphate [RHEA:21256]
Step 7 of 7: chorismate synthase (EC 4.2.3.5). Genes: aroC (BALCAV_0200365, A0A094WST9)
  5-O-(1-carboxyvinyl)-3-phosphoshikimate = chorismate + phosphate [RHEA:21020]
